One carbon pool by folate in Escherichia marmotae
Subsystem of 1499973.35 (emmamglass/ProbioticsAndWomensHealth), a genome-scale metabolic model of Escherichia marmotae. It holds 14 reactions and 16 genes.
The model file names no subsystems; reactions are grouped by the subsystem or pathway that their identifiers have in BiGG, VMH, KEGG or MetaCyc, so a group may be only a fragment of its pathway.
Gene identifiers with a prefix, such as para:BTO02_28405, appear to be sequence matches in KEGG and can belong to other species.

1. 10-Formyltetrahydrofolate:L-methionyl-tRNA N-formyltransferase, EC 2.1.2.9
   10-Formyltetrahydrofolate + L-Methionyl-tRNA <-> H+ + Tetrahydrofolate + N-Formylmethionyl-tRNA  (cytosol)
   Genes: para:BTO02_28405 or ema:C1192_14340 or tmr:Tmar_0918

2. N2-Formyl-N1-(5-phospho-D-ribosyl)glycinamide formyltransferase, EC 2.1.2.2
   N-Formyl-GAR + 2 H+ + Tetrahydrofolate <-> GAR + H2O + 5-10-Methenyltetrahydrofolate  (cytosol)
   Genes: ema:C1192_06325 or ema:C1192_23015

3. Methenyltetrahydrofolate Cyclohydrolase, EC 3.5.4.9
   H+ + 10-Formyltetrahydrofolate <-> H2O + 5-10-Methenyltetrahydrofolate  (cytosol)
   Genes: ema:C1192_09915

4. Methylenetetrahydrofolate Dehydrogenase (Nadp+), EC 1.5.1.5
   NADPH + 5-10-Methenyltetrahydrofolate <-> NADP + 5-10-Methylenetetrahydrofolate  (cytosol)
   Genes: ema:C1192_09915

5. 5-Methyltetrahydrofolate:Nad+ Oxidoreductase, EC 1.5.1.20
   5-10-Methylenetetrahydrofolate + NADH + H+ <-> NAD + 5-Methyltetrahydrofolate  (cytosol)
   Genes: bbar:RHAL1_02630 or ema:C1192_17945

6. 5,10-methylenetetrahydrofolate reductase (FADH)-(NADP), EC 1.5.1.20
   NADPH + H+ + 5-10-Methylenetetrahydrofolate <-> NADP + 5-Methyltetrahydrofolate  (cytosol)
   Genes: bbar:RHAL1_02630 or ema:C1192_17945

7. 5,6,7,8-Tetrahydrofolate:NAD+ oxidoreductase, EC 1.5.1.3
   Dihydrofolate + NADH + H+ <-> NAD + Tetrahydrofolate  (cytosol)
   Genes: ema:C1192_04225 or this:HZT40_08735 or ema:C1192_12725

8. 5,6,7,8-tetrahydrofolate:NADP+ oxidoreductase, EC 1.5.1.3
   NADP + Tetrahydrofolate <-> NADPH + H+ + Dihydrofolate  (cytosol)
   Genes: ema:C1192_04225 or this:HZT40_08735 or ema:C1192_12725

9. Dihydrofolate:NAD+ oxidoreductase, EC 1.5.1.3
   NAD + Dihydrofolate <-> NADH + H+ + Folate  (cytosol)
   Genes: this:HZT40_08735 or ema:C1192_12725

10. 5,6,7,8-Tetrahydrofolate:Nadp+ Oxidoreductase, EC 1.5.1.3
   Folate + 2 NADPH + 2 H+ <-> 2 NADP + Tetrahydrofolate  (cytosol)
   Genes: this:HZT40_08735 or ema:C1192_12725

11. 5,6,7,8-Tetrahydrofolate:NAD+ oxidoreductase, EC 1.5.1.3
   2 NAD + Tetrahydrofolate <-> 2 NADH + 2 H+ + Folate  (cytosol)
   Genes: this:HZT40_08735 or ema:C1192_12725

12. Dihydrofolate:NADP+ oxidoreductase, EC 1.5.1.3
   NADP + Dihydrofolate <-> NADPH + H+ + Folate  (cytosol)
   Genes: this:HZT40_08735 or ema:C1192_12725

13. 5-Formyltetrahydrofolate Cyclo-Ligase, EC 6.3.3.2
   5-Formyltetrahydrofolate + ATP -> 5-10-Methenyltetrahydrofolate + ADP + Phosphate  (cytosol)
   Genes: thef:E1B22_06155 or lpil:LIP_0154 or ema:C1192_21055

14. RXN-6321, EC 2.1.2.10
   H+ + 5-Formyltetrahydrofolate -> H2O + 5-10-Methenyltetrahydrofolate  (cytosol)
   Genes: ema:C1192_21095 or bsed:DN745_17140